Organism: Allium sativum
Source: MapMan bin assignment (PLAZA 5.0)

Genes assigned to this bin (1):
- Asa1G01596

MapMan bin: Protein translocation > endoplasmic reticulum > co-translational insertion system > accessory component TPR7
Identifier: 23.3.1.6
Parent bin: Protein translocation > endoplasmic reticulum > co-translational insertion system
